Organism: Tuber borchii. Proteins placed by automatic annotation (unreviewed entries).

Sub-pathway: chorismate from D-erythrose 4-phosphate and phosphoenolpyruvate
Step 1 of 7: 3-deoxy-7-phosphoheptulonate synthase (EC 2.5.1.54). Genes: B9Z19DRAFT_1096165 (A0A2T6ZBX4)
  D-erythrose 4-phosphate + phosphoenolpyruvate + H2O = 7-phospho-2-dehydro-3-deoxy-D-arabino-heptonate + phosphate [RHEA:14717]
Step 6 of 7: 3-phosphoshikimate 1-carboxyvinyltransferase (EC 2.5.1.19); 3-dehydroquinate synthase (EC 4.2.3.4); 3-dehydroquinate dehydratase (EC 4.2.1.10); shikimate dehydrogenase (NADP(+)) (EC 1.1.1.25); shikimate kinase (EC 2.7.1.71). Genes: B9Z19DRAFT_991040 (A0A2T6ZLD5)
  3-phosphoshikimate + phosphoenolpyruvate = 5-O-(1-carboxyvinyl)-3-phosphoshikimate + phosphate [RHEA:21256]
  7-phospho-2-dehydro-3-deoxy-D-arabino-heptonate = 3-dehydroquinate + phosphate [RHEA:21968]
  3-dehydroquinate = 3-dehydroshikimate + H2O [RHEA:21096]
  shikimate + NADP(+) = 3-dehydroshikimate + NADPH + H(+) [RHEA:17737]
  shikimate + ATP = 3-phosphoshikimate + ADP + H(+) [RHEA:13121]

Not placed at a step:
Other members. Genes: B9Z19DRAFT_1075714 (A0A2T7A2U5)

Pathway: chorismate biosynthesis (metabolic intermediate biosynthesis) in Tuber borchii.
